Carbohydrate metabolism > sucrose metabolism > biosynthesis > sucrose-phosphate synthase
Cucumis sativus L., MapMan bin assignment (PLAZA 5.0)

Identifier: 3.1.2.7
Parent bin: Carbohydrate metabolism > sucrose metabolism > biosynthesis

Genes assigned to this bin (3):
- CsaV3_1G027950
- CsaV3_2G011150
- CsaV3_2G033300
